Lipid IV(A) biosynthesis in Bordetella genomosp. 11

Class: Glycolipid biosynthesis. Proteins placed by automatic annotation (unreviewed entries).

Sub-pathway: lipid IV(A) from (3R)-3-hydroxytetradecanoyl-[acyl-carrier-protein] and UDP-N-acetyl-alpha-D-glucosamine
Step 1 of 6: acyl-[acyl-carrier-protein]--UDP-N-acetylglucosamine O-acyltransferase (EC 2.3.1.129). Genes: lpxA (CAL28_13030, A0A261UFI1)
  a (3R)-hydroxyacyl-[ACP] + UDP-N-acetyl-alpha-D-glucosamine = a UDP-3-O-[(3R)-3-hydroxyacyl]-N-acetyl-alpha-D-glucosamine + holo-[ACP] [RHEA:67812]
Step 2 of 6: UDP-3-O-acyl-N-acetylglucosamine deacetylase (EC 3.5.1.108). Genes: lpxC (CAL28_23455, A0A261UKW6)
  a UDP-3-O-[(3R)-3-hydroxyacyl]-N-acetyl-alpha-D-glucosamine + H2O = a UDP-3-O-[(3R)-3-hydroxyacyl]-alpha-D-glucosamine + acetate [RHEA:67816]
Step 4 of 6: UDP-2,3-diacylglucosamine diphosphatase (EC 3.6.1.54). Genes: lpxH (CAL28_08270, A0A261UC63)
  UDP-2-N,3-O-bis[(3R)-3-hydroxytetradecanoyl]-alpha-D-glucosamine + H2O = 2-N,3-O-bis[(3R)-3-hydroxytetradecanoyl]-alpha-D-glucosaminyl 1-phosphate + UMP + 2 H(+) [RHEA:25213]
Step 6 of 6: tetraacyldisaccharide 4'-kinase (EC 2.7.1.130). Genes: lpxK (CAL28_18305, A0A261UH60)
  a lipid A disaccharide + ATP = a lipid IVA + ADP + H(+) [RHEA:67840]
